# Nitrogen metabolism - Burkholderiales bacterium YL45
KEGG pathway bbay00910
Organism: Burkholderiales bacterium YL45 (Prokaryotes > Bacteria > Betaproteobacteria > unclassified Burkholderiales)
Projected from a reference pathway through KEGG orthologs, so not all of it need apply to this organism.
Class: Metabolism > Energy metabolism

## Dissimilatory nitrate reduction, nitrate => ammonia (module M00530, partly present)
(1) Nitrate => Nitrite. Nitrite + Acceptor + H2O <=> Nitrate + Reduced acceptor (R00798, EC 1.7.99.-). Catalysed by nitrate reductase / nitrite oxidoreductase, alpha subunit: A4V04_10970; nitrate reductase / nitrite oxidoreductase, beta subunit: A4V04_10975; nitrate reductase gamma subunit: A4V04_10980; nitrate reductase (cytochrome): A4V04_07810; nitrate reductase (cytochrome), electron transfer subunit: A4V04_07795. Alternatively: Nitrate + Hydroquinone <=> Nitrite + Quinone + H2O (R09497, EC 1.7.5.1). Catalysed by nitrate reductase / nitrite oxidoreductase, alpha subunit: A4V04_10970; nitrate reductase / nitrite oxidoreductase, beta subunit: A4V04_10975; nitrate reductase gamma subunit: A4V04_10980. Alternatively: 2 Ferrocytochrome + Nitrate <=> 2 Ferricytochrome + Nitrite + H2O (R03071, EC 1.9.6.1). Catalysed by nitrate reductase (cytochrome): A4V04_07810.
(2) Nitrite => Ammonia. Ammonia + 2 H2O + 6 Ferricytochrome c <=> Nitrite + 6 Ferrocytochrome c + 6 H+ (R05712, EC 1.7.2.2). Catalysed by nitrite reductase (cytochrome c-552): A4V04_06710.

## Further reactions
- Ammonia => L-Glutamine. ATP + L-Glutamate + Ammonia <=> ADP + Orthophosphate + L-Glutamine (R00253, EC 6.3.1.2). Catalysed by glutamine synthetase: A4V04_05650.
- L-Glutamate <=> Ammonia. L-Glutamate + NADP+ + H2O <=> 2-Oxoglutarate + Ammonia + NADPH + H+ (R00248, EC 1.4.1.13). Catalysed by glutamate synthase (NADPH) large chain: A4V04_12670; glutamate synthase (NADPH) small chain: A4V04_07485, gltD (A4V04_12665).
- L-Glutamine => L-Glutamate. 2 L-Glutamate + NADP+ <=> L-Glutamine + 2-Oxoglutarate + NADPH + H+ (R00114, EC 1.4.1.13). Catalysed by glutamate synthase (NADPH) large chain: A4V04_12670; glutamate synthase (NADPH) small chain: A4V04_07485, gltD.
- CO2 => HCO3-. HCO3- + H+ <=> CO2 + H2O (R10092, EC 4.2.1.1). Catalysed by carbonic anhydrase: A4V04_09795.
- 2-Nitropropane => Nitrite. Ethylnitronate + Oxygen + Reduced FMN <=> Acetaldehyde + Nitrite + FMN + H2O (R00025, EC 1.13.12.16). Catalysed by nitronate monooxygenase: A4V04_04095, A4V04_12310.

## Other genes on the map
- A4V04_10965: MFS transporter [K02575]
